superpathway of fatty acid biosynthesis II (plant)

Organism: Amborella trichopoda
Source: AmborellaCyc enzyme list, placed on PMN pathways by enzyme name (computationally predicted pathway/genome database)

Steps:
[fatty acid biosynthesis initiation I]
1. acetyl-CoA + a [carboxyl-carrier protein dimer]-N6-carboxybiotinyl-L-lysine => malonyl-CoA + a [biotin carboxyl-carrier-protein dimer]-N6-biotinyl-L-lysine (EC 2.1.3.15; RXN0-5055)
   no enzyme is linked to this step in the database
2. malonyl-CoA + a soluble [acyl-carrier protein] => coenzyme A + a malonyl-[acp] (EC 2.3.1.39; MALONYL-COA-ACP-TRANSACYL-RXN)
   enzyme: [acyl-carrier-protein] S-malonyltransferase, encoded by V1.0_SCAFFOLD00023.1
3. acetyl-CoA + a malonyl-[acp] + H+ => an acetoacetyl-[acp] + coenzyme A + CO2 (EC 2.3.1.180; 2.3.1.180-RXN)
   enzyme: beta-ketoacyl-ACP synthase, encoded by V1.0_SCAFFOLD00133.27
[palmitate biosynthesis II (bacteria and plants)]
4. an acetoacetyl-[acp] + NADPH + H+ => a (3R)-3-hydroxybutanoyl-[acp] + NADP+ (EC 1.1.1.100; RXN-9514)
   no enzyme is linked to this step in the database
5. a (3R)-3-hydroxybutanoyl-[acp] => H2O + a (2E)-but-2-enoyl-[acp] (EC 4.2.1.59; 4.2.1.58-RXN)
   no enzyme is linked to this step in the database
6. a (2E)-but-2-enoyl-[acp] + NADH + H+ => a butanoyl-[acp] + NAD+ (EC 1.3.1.9; RXN-9657)
   no enzyme is linked to this step in the database
7. a butanoyl-[acp] + a malonyl-[acp] + H+ => a 3-oxohexanoyl-[acp] + CO2 + a soluble [acyl-carrier protein] (EC 2.3.1.179, 2.3.1.41; RXN-9516)
   no enzyme is linked to this step in the database
8. a 3-oxohexanoyl-[acp] + NADPH + H+ => a (3R)-3-hydroxyhexanoyl-[acp] + NADP+ (EC 1.1.1.100; RXN-9518)
   no enzyme is linked to this step in the database
9. a (3R)-3-hydroxyhexanoyl-[acp] => a (2E)-hex-2-enoyl-[acp] + H2O (EC 4.2.1.59; RXN-9520)
   no enzyme is linked to this step in the database
10. a (2E)-hex-2-enoyl-[acp] + NADH + H+ => a hexanoyl-[acp] + NAD+ (EC 1.3.1.9; RXN-9658)
   no enzyme is linked to this step in the database
11. a hexanoyl-[acp] + a malonyl-[acp] + H+ => a 3-oxooctanoyl-[acp] + CO2 + a soluble [acyl-carrier protein] (EC 2.3.1.179, 2.3.1.41; RXN-9523)
   no enzyme is linked to this step in the database
12. a 3-oxooctanoyl-[acp] + NADPH + H+ => a (3R)-3-hydroxyoctanoyl-[acp] + NADP+ (EC 1.1.1.100; RXN-9524)
   no enzyme is linked to this step in the database
13. a (3R)-3-hydroxyoctanoyl-[acp] => a (2E)-oct-2-enoyl-[acp] + H2O (EC 4.2.1.59; 4.2.1.59-RXN)
   no enzyme is linked to this step in the database
14. a (2E)-oct-2-enoyl-[acp] + NADH + H+ => an octanoyl-[acp] + NAD+ (EC 1.3.1.9; RXN-9659)
   no enzyme is linked to this step in the database
15. an octanoyl-[acp] + a malonyl-[acp] + H+ => a 3-oxodecanoyl-[acp] + CO2 + a soluble [acyl-carrier protein] (EC 2.3.1.179, 2.3.1.41; RXN-9527)
   no enzyme is linked to this step in the database
16. a 3-oxodecanoyl-[acp] + NADPH + H+ => a (3R)-3-hydroxydecanoyl-[acp] + NADP+ (EC 1.1.1.100; RXN-9528)
   no enzyme is linked to this step in the database
17. a (3R)-3-hydroxydecanoyl-[acp] => a (2E)-dec-2-enoyl-[acp] + H2O (EC 4.2.1.59; RXN-9655)
   no enzyme is linked to this step in the database
18. a (2E)-dec-2-enoyl-[acp] + NADH + H+ => a decanoyl-[acp] + NAD+ (EC 1.3.1.9; RXN-9660)
   no enzyme is linked to this step in the database
19. a decanoyl-[acp] + a malonyl-[acp] + H+ => a 3-oxododecanoyl-[acp] + CO2 + a soluble [acyl-carrier protein] (EC 2.3.1.179, 2.3.1.41; RXN-9531)
   no enzyme is linked to this step in the database
20. a 3-oxododecanoyl-[acp] + NADPH + H+ => a (3R)-3-hydroxydodecanoyl-[acp] + NADP+ (EC 1.1.1.100; RXN-9532)
   no enzyme is linked to this step in the database
21. a (3R)-3-hydroxydodecanoyl-[acp] => a (2E)-dodec-2-enoyl-[acp] + H2O (EC 4.2.1.59; RXN-9533)
   no enzyme is linked to this step in the database
22. a (2E)-dodec-2-enoyl-[acp] + NADH + H+ => a dodecanoyl-[acp] + NAD+ (EC 1.3.1.9; RXN-9661)
   no enzyme is linked to this step in the database
23. a dodecanoyl-[acp] + a malonyl-[acp] + H+ => a 3-oxotetradecanoyl-[acp] + CO2 + a soluble [acyl-carrier protein] (EC 2.3.1.41, 2.3.1.179; RXN-9535)
   no enzyme is linked to this step in the database
24. a 3-oxotetradecanoyl-[acp] + NADPH + H+ => a (3R)-3-hydroxytetradecanoyl-[acp] + NADP+ (EC 1.1.1.100; RXN-9536)
   no enzyme is linked to this step in the database
25. a (3R)-3-hydroxytetradecanoyl-[acp] => a (2E)-tetradec-2-enoyl-[acp] + H2O (EC 4.2.1.59; RXN-9537)
   no enzyme is linked to this step in the database
26. a (2E)-tetradec-2-enoyl-[acp] + NADH + H+ => a myristoyl-[acp] + NAD+ (EC 1.3.1.9; RXN-9662)
   no enzyme is linked to this step in the database
27. a myristoyl-[acp] + a malonyl-[acp] + H+ => a 3-oxohexadecanoyl-[acp] + CO2 + a soluble [acyl-carrier protein] (EC 2.3.1.179, 2.3.1.41; RXN-9539)
   no enzyme is linked to this step in the database
28. a 3-oxohexadecanoyl-[acp] + NADPH + H+ => a (3R)-3-hydroxyhexadecanoyl-[acp] + NADP+ (EC 1.1.1.100; RXN-9540)
   no enzyme is linked to this step in the database
29. a (3R)-3-hydroxyhexadecanoyl-[acp] => H2O + a (2E)-hexadec-2-enoyl-[acp] (EC 4.2.1.59; 4.2.1.61-RXN)
   no enzyme is linked to this step in the database
30. a (2E)-hexadec-2-enoyl-[acp] + NADH + H+ => a palmitoyl-[acp] + NAD+ (EC 1.3.1.9; RXN-9663)
   no enzyme is linked to this step in the database
31. a palmitoyl-[acp] + H2O => palmitate + a soluble [acyl-carrier protein] + H+ (EC 3.1.2.14; RXN-9549)
   no enzyme is linked to this step in the database
32. palmitate + coenzyme A + ATP => palmitoyl-CoA + diphosphate + AMP (EC 6.2.1.3; RXN-9623)
   enzyme: palmitate-CoA ligase, encoded by V1.0_SCAFFOLD00059.190, V1.0_SCAFFOLD00025.376, V1.0_SCAFFOLD00017.91, V1.0_SCAFFOLD00159.1, V1.0_SCAFFOLD00011.2, V1.0_SCAFFOLD00061.230, V1.0_SCAFFOLD00003.79, V1.0_SCAFFOLD00003.82, V1.0_SCAFFOLD00003.80
33. a dodecanoyl-[acp] + H2O => a soluble [acyl-carrier protein] + laurate + H+ (EC 3.1.2.21; 3.1.2.21-RXN)
   no enzyme is linked to this step in the database
   follows step 22
34. laurate + coenzyme A + ATP => lauroyl-CoA + diphosphate + AMP (EC 6.2.1.2, 6.2.1.3; RXN-16393)
   no enzyme is linked to this step in the database
[stearate biosynthesis II (bacteria and plants)]
35. a palmitoyl-[acp] + malonyl-CoA + H+ => a 3-oxooctadecanoyl-[acp] + CO2 + coenzyme A (EC 2.3.1.41; RXN-9632)
36. a 3-oxooctadecanoyl-[acp] + NADPH + H+ => a (3R)-3-hydroxyoctadecanoyl-[acp] + NADP+ (EC 1.1.1.100; RXN-9633)
37. a (3R)-3-hydroxyoctadecanoyl-[acp] => a (2E)-octadec-2-enoyl-[acp] + H2O (EC 4.2.1.59; RXN-9634)
38. a (2E)-octadec-2-enoyl-[acp] + NADH + H+ => a stearoyl-[acp] + NAD+ (EC 1.3.1.9; RXN-9635)
39. a stearoyl-[acp] + H2O => stearate + a soluble [acyl-carrier protein] + H+ (EC 3.1.2.14; RXN-9548)
40. stearate + coenzyme A + ATP => stearoyl-CoA + AMP + diphosphate (EC 6.2.1.3; RXN-16380)
[oleate biosynthesis I (plants)]
41. a stearoyl-[acp] + 2 reduced ferredoxin [iron-sulfur] cluster + dioxygen + 2 H+ => an oleoyl-[acp] + 2 oxidized ferredoxin [iron-sulfur] cluster + 2 H2O (EC 1.14.19.2; RXN-7903)
   enzyme: stearoyl-[acyl-carrier-protein] 9-desaturase, encoded by V1.0_SCAFFOLD00001.59, V1.0_SCAFFOLD00001.60, V1.0_SCAFFOLD00001.62, V1.0_SCAFFOLD00032.285, V1.0_SCAFFOLD00067.199
42. an oleoyl-[acp] + H2O => a soluble [acyl-carrier protein] + oleate + H+ (EC 3.1.2.14; 3.1.2.14-RXN)
   enzyme: Oleoyl-[acyl-carrier-protein] hydrolase, encoded by V1.0_SCAFFOLD00016.2, V1.0_SCAFFOLD00142.75, V1.0_SCAFFOLD00142.76, V1.0_SCAFFOLD00117.19, V1.0_SCAFFOLD00006.68
43. oleate + coenzyme A + ATP => oleoyl-CoA + AMP + diphosphate (EC 6.2.1.3; RXN-9644)
   enzyme: acyl-CoA synthetase, encoded by V1.0_SCAFFOLD00059.190, V1.0_SCAFFOLD00025.376, V1.0_SCAFFOLD00017.91, V1.0_SCAFFOLD00159.1, V1.0_SCAFFOLD00011.2, V1.0_SCAFFOLD00061.230, V1.0_SCAFFOLD00003.79, V1.0_SCAFFOLD00003.82, V1.0_SCAFFOLD00003.80

Genes (21): V1.0_SCAFFOLD00023.1, V1.0_SCAFFOLD00133.27, V1.0_SCAFFOLD00059.190, V1.0_SCAFFOLD00025.376, V1.0_SCAFFOLD00017.91, V1.0_SCAFFOLD00159.1, V1.0_SCAFFOLD00011.2, V1.0_SCAFFOLD00061.230, V1.0_SCAFFOLD00003.79, V1.0_SCAFFOLD00003.82, V1.0_SCAFFOLD00003.80, V1.0_SCAFFOLD00001.59, V1.0_SCAFFOLD00001.60, V1.0_SCAFFOLD00001.62, V1.0_SCAFFOLD00032.285, V1.0_SCAFFOLD00067.199, V1.0_SCAFFOLD00016.2, V1.0_SCAFFOLD00142.75, V1.0_SCAFFOLD00142.76, V1.0_SCAFFOLD00117.19, V1.0_SCAFFOLD00006.68

Identifier: PWY-5156
Pathway class: Fatty Acid Biosynthesis
Sub-pathways: palmitate biosynthesis II (bacteria and plants); oleate biosynthesis I (plants); fatty acid biosynthesis initiation I
Evidence in the reference record: computational

Summary (from the reference record of this pathway):
Fatty acid biosynthesis in plants mainly occurs in plastids, although mitochondria are also capable to synthesize fatty acids[PMID 14660674]. The active sites for fatty acid biosynthesis are photosynthetic leaf mesophyll cells, seeds, and oil-accumulating fruits. In plants, the initial condensation of an acetyl group and a malonyl group to give rise to acetoacetyl-ACP is carried out by the condensing enzyme isoform KAS III. The enzyme specifically uses the substrates acetyl-CoA and malonyl-ACP. There is no evidence for the existence, or physiological significance if exists, of a bacterial version of the initial condensation reaction, which utilizes acetyl-ACP and malonyl-ACP[PMID 12624762]. Acetoacetyl-ACP (a beta-ketoacyl-ACP) then enters the elongation cycle, composed of four reactions. One cycle extends the chain length of an acyl-ACP by two carbon units using malonyl-ACP as the carbon donor. The condensing enzyme isoforms KASI and KASII are responsible for elongation steps from C4 to C16, and from C16 to C18, respectively. Unlike their bacterial counterparts, plants KAS I and KAS II do not accept unsaturated acyl-ACP substrates. In most plants, the primary products of the fatty acid elongation cycle are 16:0-ACP and 18:0-ACP. The first double bond is then introduced to 18:0-ACP by delta9 18:0-ACP desaturase, which is ubiquitous to all plants. Additional double bonds are inserted to oleate and palmitate after they are incorporated into lipids (glycolipid desaturation, phospholipid desaturation). Plants also contain very long-chain fatty acids (chain length larger than 18). The additional chain elongation occurs via the very long chain fatty acid biosynthesis pathway (very long chain fatty acid biosynthesis I) located in the ER. Free fatty acids are released from acyl-ACPs and are exported out of plastids.
